Path2Models BMID000000141477: Porphyrin and chlorophyll metabolism
Organism: Tuber melanosporum (strain Mel28)
18 reactions and 16 genes.
The model assigns no subsystems; reactions are grouped by the KEGG pathway of their KEGG reaction, so a group may be only a fragment of its pathway. Arrows are two-way because the pipeline did not curate directions.

- H(+) + glycine + succinyl-CoA(5-) <=> CoA + CO(2) + 5-aminolevulinate in the intracellular. succinyl-CoA:glycine C-succinyltransferase (decarboxylating) (EC 2.3.1.37), encoded by GSTUM_00007887001. KEGG R00830.
- H(+) + 2 H2O + porphobilinogen(1-) <=> 2 5-aminolevulinate in the intracellular. 5-aminolevulinate hydro-lyase (adding 5-aminolevulinate and cyclizing; porphobilinogen-forming) (EC 4.2.1.24), encoded by GSTUM_00011791001. KEGG R00036.
- 2 H(+) + dioxygen + coproporphyrinogen III(4-) <=> 2 CO(2) + 2 H2O + protoporphyrinogen(2-) in the intracellular. Coproporphyrinogen:oxygen oxidoreductase(decarboxylating) (EC 1.3.3.3), encoded by GSTUM_00002233001. KEGG R03220.
- 4 H(+) + uroporphyrinogen III(8-) <=> 4 CO(2) + coproporphyrinogen III(4-) in the intracellular. Uroporphyrinogen-III carboxy-lyase (EC 4.1.1.37), encoded by GSTUM_00003545001. KEGG R03197.
- 4 H(+) + uroporphyrinogen I <=> 4 CO(2) + coproporphyrinogen I in the intracellular. Uroporphyrinogen I carboxy-lyase (EC 4.1.1.37), encoded by GSTUM_00003545001. KEGG R04972.
- 2 CO(2) + 2 5'-deoxyadenosine + protoporphyrinogen(2-) + 2 L-methionine zwitterion <=> 2 S-adenosyl-L-methionine + coproporphyrinogen III(4-) in the intracellular. coproporphyrinogen-III:S-adenosyl-L-methionine oxidoreductase(decarboxylating) (EC 1.3.99.22), encoded by GSTUM_00002233001. KEGG R06895.
- H(+) + 2 S-adenosyl-L-homocysteine + dihydrosirohydrochlorin <=> 2 S-adenosyl-L-methionine + uroporphyrinogen III(8-) in the intracellular. S-adenosyl-L-methionine:uroporphyrin-III C-methyltransferase (EC 2.1.1.107), encoded by GSTUM_00001967001. KEGG R03194.
- H2O + uroporphyrinogen III(8-) <=> preuroporphyrinogen(8-) in the intracellular. Hydroxymethylbilane hydro-lyase(cyclizing) (EC 4.2.1.75), encoded by GSTUM_00005890001. KEGG R03165.
- H2O + 4 porphobilinogen(1-) <=> 4 NH4(+) + preuroporphyrinogen(8-) in the intracellular. porphobilinogen:(4-[2-carboxyethyl]-3-[carboxymethyl]pyrrol-2-yl)methyltransferase (hydrolysing) (EC 2.5.1.61, 4.2.1.24, 4.3.1.8), encoded by GSTUM_00010160001. KEGG R00084.
- 3 hydrogen peroxide + Protoporphyrin <=> protoporphyrinogen(2-) + 3 dioxygen in the intracellular. protoporphyrinogen-IX:oxygen oxidoreductase (EC 1.3.3.4), encoded by GSTUM_00006904001. KEGG R03222.
- Protoporphyrin + 3 Menaquinol <=> protoporphyrinogen(2-) + 3 Menaquinone in the intracellular. protoporphyrinogen IX:menaquinone oxidoreductase (EC 1.3.5.3), encoded by GSTUM_00006904001. KEGG R09489.
- holocytochrome c <=> heme b + Apocytochrome c in the intracellular. Cytochrome c apocytochrome-c-lyase (EC 4.4.1.17), encoded by GSTUM_00005253001 or GSTUM_00008492001. KEGG R02480.
- H2O + heme b + Farnesyl diphosphate <=> diphosphate(3-) + ferroheme o in the intracellular. protoheme IX farnesyltransferase (EC 2.5.1.-), encoded by GSTUM_00001943001. KEGG R07411.
- ferroheme o <=> heme a in the intracellular. R07412, encoded by GSTUM_00002715001. KEGG R07412.
- ATP + L-glutamate + tRNA(Glu) <=> diphosphate(3-) + AMP + L-glutamyl-tRNA(Glu) in the intracellular. L-glutamate:tRNA(Glu) ligase (AMP-forming) (EC 6.1.1.17, 6.1.1.24), encoded by GSTUM_00001301001 or GSTUM_00010264001. KEGG R05578.
- 2 H(+) + heme b <=> Fe(2+) + Protoporphyrin in the intracellular. protoheme ferro-lyase (protoporphyrin-forming) (EC 4.99.1.1), encoded by GSTUM_00004862001. KEGG R00310.
- H(+) + 2 H(+) + siroheme <=> Fe(2+) + sirohydrochlorin in the intracellular. S-Adenosyl-L-methionine:uroporphyrin-III C-methyltransferase (EC 4.99.1.4), encoded by GSTUM_00011202001. KEGG R02864.
- H(+) + NADH(2-) + sirohydrochlorin <=> NAD(+) + dihydrosirohydrochlorin in the intracellular. S-Adenosyl-L-methionine:uroporphyrin-III C-methyltransferase (EC 1.3.1.76, 2.1.1.107), encoded by GSTUM_00011202001. KEGG R03947.